EMBL GEMs Anaerocolumna jejuensis DSM 15929: Pyrimidine catabolism
Organism: Anaerocolumna jejuensis DSM 15929
3 reactions and 2 genes.
The model file names no subsystems; reactions are grouped by the subsystem or pathway that their identifiers have in BiGG, VMH, KEGG or MetaCyc, so a group may be only a fragment of its pathway.

1. Dihydropyrimidinase (5,6-dihydrouracil), EC 3.5.2.2
   5,6-dihydrouracil + H2O -> H+ + N-Carbamoyl-beta-alanine  (cytosol)

2. B-ureidopropionase, EC 3.5.1.6
   2 H+ + H2O + N-Carbamoyl-beta-alanine -> Beta-Alanine + CO2 + Ammonium  (cytosol)
   Genes: WP_084124700.1

3. Dihydrouracil dehydrogenase (NADP), EC 1.3.1.2
   5,6-dihydrouracil + Nicotinamide adenine dinucleotide phosphate <-> H+ + Nicotinamide adenine dinucleotide phosphate - reduced + Uracil  (cytosol)
   Genes: WP_073279916.1

Genes: WP_073279916.1, WP_084124700.1